EMBL GEMs Thermodesulfobacterium hveragerdense DSM 12571: Cell Envelope Biosynthesis
Organism: Thermodesulfobacterium hveragerdense DSM 12571
100 reactions and 28 genes.
The model file names no subsystems; reactions are grouped by the subsystem or pathway that their identifiers have in BiGG, VMH, KEGG or MetaCyc, so a group may be only a fragment of its pathway.

1. 3-oxoacyl-[acyl-carrier-protein] reductase (n-C4:0), EC 1.1.1.100
   Acetoacetyl-ACP + H+ + NADPH <-> (3R)-3-Hydroxyacyl-[acyl-carrier protein] + NADP+  (cytosol)

2. 3-hydroxyacyl-[acyl-carrier-protein] dehydratase (n-C4:0), EC 4.2.1.58
   (3R)-3-Hydroxyacyl-[acyl-carrier protein] -> But-2-enoyl-[acyl-carrier protein] + H2O  (cytosol)
   Genes: WP_028840840.1

3. Enoyl-[acyl-carrier-protein] reductase (NADH) (n-C4:0), EC 2.3.1.-
   But-2-enoyl-[acyl-carrier protein] + H+ + NADH -> Butyryl-ACP (n-C4:0ACP) + NAD+  (cytosol)

4. 3-oxoacyl-[acyl-carrier-protein] synthase (n-C6:0), EC 2.3.1.86
   Butyryl-ACP (n-C4:0ACP) + H+ + Malonyl-[acyl-carrier protein] -> 3-Oxohexanoyl-[acyl-carrier protein] + Acyl carrier protein + CO2  (cytosol)
   Genes: WP_028840625.1 or WP_028840929.1

5. 3-oxoacyl-[acyl-carrier-protein] reductase (n-C6:0), EC 2.3.1.86
   3-Oxohexanoyl-[acyl-carrier protein] + H+ + NADPH <-> (R)-3-Hydroxyhexanoyl-[acyl-carrier protein] + NADP+  (cytosol)

6. 3-hydroxyacyl-[acyl-carrier-protein] dehydratase (n-C6:0), EC 4.2.1.59
   (R)-3-Hydroxyhexanoyl-[acyl-carrier protein] -> H2O + Trans-Hex-2-enoyl-[acyl-carrier protein]  (cytosol)
   Genes: WP_028840840.1

7. Enoyl-[acyl-carrier-protein] reductase (NADPH) (n-C6:0), EC 2.3.1.86
   H+ + NADPH + Trans-Hex-2-enoyl-[acyl-carrier protein] -> Hexanoyl-ACP (n-C6:0ACP) + NADP+  (cytosol)

8. 3-oxoacyl-[acyl-carrier-protein] synthase (n-C8:0), EC 2.3.1.86
   H+ + Hexanoyl-ACP (n-C6:0ACP) + Malonyl-[acyl-carrier protein] -> 3-Oxooctanoyl-[acyl-carrier protein] + Acyl carrier protein + CO2  (cytosol)
   Genes: WP_028840625.1 or WP_028840929.1

9. 3-oxoacyl-[acyl-carrier-protein] reductase (n-C8:0), EC 2.3.1.86
   3-Oxooctanoyl-[acyl-carrier protein] + H+ + NADPH <-> (R)-3-Hydroxyoctanoyl-[acyl-carrier protein] + NADP+  (cytosol)

10. 3-hydroxyacyl-[acyl-carrier-protein] dehydratase (n-C8:0), EC 4.2.1.59
   (R)-3-Hydroxyoctanoyl-[acyl-carrier protein] -> H2O + Trans-Oct-2-enoyl-[acyl-carrier protein]  (cytosol)
   Genes: WP_028840840.1

11. Enoyl-[acyl-carrier-protein] reductase (NADPH) (n-C8:0), EC 2.3.1.86
   H+ + NADPH + Trans-Oct-2-enoyl-[acyl-carrier protein] -> NADP+ + Octanoyl-ACP (n-C8:0ACP)  (cytosol)

12. 3-oxoacyl-[acyl-carrier-protein] synthase (n-C10:0), EC 2.3.1.86
   H+ + Malonyl-[acyl-carrier protein] + Octanoyl-ACP (n-C8:0ACP) -> 3-Oxodecanoyl-[acyl-carrier protein] + Acyl carrier protein + CO2  (cytosol)
   Genes: WP_028840625.1 or WP_028840929.1

13. 3-oxoacyl-[acyl-carrier-protein] reductase (n-C10:0), EC 2.3.1.86
   3-Oxodecanoyl-[acyl-carrier protein] + H+ + NADPH <-> (R)-3-Hydroxydecanoyl-[acyl-carrier protein] + NADP+  (cytosol)

14. 3-hydroxyacyl-[acyl-carrier-protein] dehydratase (n-C10:0), EC 4.2.1.59
   (R)-3-Hydroxydecanoyl-[acyl-carrier protein] -> H2O + Trans-Dec-2-enoyl-[acyl-carrier protein]  (cytosol)
   Genes: WP_028840840.1

15. Trans-2-decenoyl-ACP isomerase
   Trans-Dec-2-enoyl-[acyl-carrier protein] <-> Cis-dec-3-enoyl-[acyl-carrier protein] (n-C10:1)  (cytosol)

16. 3-oxoacyl-[acyl-carrier-protein] synthase (n-C12:1), EC 2.3.1.41
   Cis-dec-3-enoyl-[acyl-carrier protein] (n-C10:1) + H+ + Malonyl-[acyl-carrier protein] -> 3-oxo-cis-dodec-5-enoyl-[acyl-carrier protein] + Acyl carrier protein + CO2  (cytosol)
   Genes: WP_028840625.1 or WP_028840929.1

17. 3-oxoacyl-[acyl-carrier-protein] reductase (n-C12:1), EC 1.1.1.100
   3-oxo-cis-dodec-5-enoyl-[acyl-carrier protein] + H+ + NADPH -> (R)-3-hydroxy-cis-dodec-5-enoyl-[acyl-carrier protein] + NADP+  (cytosol)

18. 3-hydroxyacyl-[acyl-carrier-protein] dehydratase (n-C12:1), EC 4.2.1.61
   (R)-3-hydroxy-cis-dodec-5-enoyl-[acyl-carrier protein] -> H2O + Trans-3-cis-5-dodecenoyl-[acyl-carrier protein]  (cytosol)
   Genes: WP_028840840.1

19. Enoyl-[acyl-carrier-protein] reductase (NADPH) (n-C12:1), EC 1.3.1.10
   H+ + NADPH + Trans-3-cis-5-dodecenoyl-[acyl-carrier protein] -> Cis-dodec-5-enoyl-[acyl-carrier protein] (n-C12:1) + NADP+  (cytosol)

20. 3-oxoacyl-[acyl-carrier-protein] synthase (n-C14:1), EC 2.3.1.41
   Cis-dodec-5-enoyl-[acyl-carrier protein] (n-C12:1) + H+ + Malonyl-[acyl-carrier protein] -> 3-oxo-cis-myristol-7-eoyl-[acyl-carrier protein] + Acyl carrier protein + CO2  (cytosol)
   Genes: WP_028840625.1 or WP_028840929.1

21. 3-oxoacyl-[acyl-carrier-protein] reductase (n-C14:1), EC 1.1.1.100
   3-oxo-cis-myristol-7-eoyl-[acyl-carrier protein] + H+ + NADPH -> (R)-3-hydroxy-cis-myristol-7-eoyl-[acyl-carrier protein] + NADP+  (cytosol)

22. 3-hydroxyacyl-[acyl-carrier-protein] dehydratase (n-C14:1), EC 4.2.1.61
   (R)-3-hydroxy-cis-myristol-7-eoyl-[acyl-carrier protein] -> H2O + Trans-3-cis-7-myristoleoyl-[acyl-carrier protein]  (cytosol)
   Genes: WP_028840840.1

23. Enoyl-[acyl-carrier-protein] reductase (NADPH) (n-C14:1), EC 1.3.1.10
   H+ + NADPH + Trans-3-cis-7-myristoleoyl-[acyl-carrier protein] -> NADP+ + Cis-tetradec-7-enoyl-[acyl-carrier protein] (n-C14:1)  (cytosol)

24. 3-oxoacyl-[acyl-carrier-protein] synthase (n-C16:1), EC 2.3.1.41
   H+ + Malonyl-[acyl-carrier protein] + Cis-tetradec-7-enoyl-[acyl-carrier protein] (n-C14:1) -> 3-oxo-cis-palm-9-eoyl-[acyl-carrier protein] + Acyl carrier protein + CO2  (cytosol)
   Genes: WP_028840625.1 or WP_028840929.1

25. 3-oxoacyl-[acyl-carrier-protein] reductase (n-C16:1), EC 1.1.1.100
   3-oxo-cis-palm-9-eoyl-[acyl-carrier protein] + H+ + NADPH -> (R)-3-hydroxy-cis-palm-9-eoyl-[acyl-carrier protein] + NADP+  (cytosol)

26. 3-hydroxyacyl-[acyl-carrier-protein] dehydratase (n-C16:1), EC 4.2.1.61
   (R)-3-hydroxy-cis-palm-9-eoyl-[acyl-carrier protein] -> H2O + Trans-3-cis-9-palmitoleoyl-[acyl-carrier protein]  (cytosol)
   Genes: WP_028840840.1

27. Enoyl-[acyl-carrier-protein] reductase (NADH) (n-C16:1), EC 1.3.1.9
   H+ + NADH + Trans-3-cis-9-palmitoleoyl-[acyl-carrier protein] -> Cis-hexadec-9-enoyl-[acyl-carrier protein] (n-C16:1) + NAD+  (cytosol)

28. 3-oxoacyl-[acyl-carrier-protein] synthase (n-C18:1), EC 2.3.1.179
   H+ + Cis-hexadec-9-enoyl-[acyl-carrier protein] (n-C16:1) + Malonyl-[acyl-carrier protein] -> 3-oxo-cis-vacc-11-enoyl-[acyl-carrier protein] + Acyl carrier protein + CO2  (cytosol)
   Genes: WP_028840625.1 or WP_028840929.1

29. 3-oxoacyl-[acyl-carrier-protein] reductase (n-C18:1), EC 1.1.1.100
   3-oxo-cis-vacc-11-enoyl-[acyl-carrier protein] + H+ + NADPH -> (R)-3-hydroxy-cis-vacc-11-enoyl-[acyl-carrier protein] + NADP+  (cytosol)

30. 3-hydroxyacyl-[acyl-carrier-protein] dehydratase (n-C18:1), EC 4.2.1.61
   (R)-3-hydroxy-cis-vacc-11-enoyl-[acyl-carrier protein] -> H2O + Trans-3-cis-11-vacceoyl-[acyl-carrier protein]  (cytosol)
   Genes: WP_028840840.1

31. Enoyl-[acyl-carrier-protein] reductase (NADPH) (n-C18:1), EC 1.3.1.10
   H+ + NADPH + Trans-3-cis-11-vacceoyl-[acyl-carrier protein] -> NADP+ + Cis-octadec-11-enoyl-[acyl-carrier protein] (n-C18:1)  (cytosol)

32. Acyl-[acyl-carrier-protein] synthetase (n-C14:0), EC 6.2.1.20
   Acyl carrier protein + ATP + Tetradecanoate (n-C14:0) -> AMP + Myristoyl-ACP (n-C14:0ACP) + Diphosphate  (cytosol)
   Genes: WP_028840997.1

33. 3-oxoacyl-[acyl-carrier-protein] synthase (n-C16:0), EC 2.3.1.86
   H+ + Malonyl-[acyl-carrier protein] + Myristoyl-ACP (n-C14:0ACP) -> 3-Oxohexadecanoyl-[acyl-carrier protein] + Acyl carrier protein + CO2  (cytosol)
   Genes: WP_028840625.1 or WP_028840929.1

34. 3-oxoacyl-[acyl-carrier-protein] reductase (n-C16:0), EC 2.3.1.86
   3-Oxohexadecanoyl-[acyl-carrier protein] + H+ + NADPH <-> R-3-hydroxypalmitoyl-[acyl-carrier protein] + NADP+  (cytosol)

35. 3-hydroxyacyl-[acyl-carrier-protein] dehydratase (n-C16:0), EC 4.2.1.59
   R-3-hydroxypalmitoyl-[acyl-carrier protein] -> H2O + Trans-Hexadec-2-enoyl-[acyl-carrier protein]  (cytosol)
   Genes: WP_028840840.1

36. Enoyl-[acyl-carrier-protein] reductase (NADPH) (n-C16:0), EC 1.3.1.10
   H+ + NADPH + Trans-Hexadec-2-enoyl-[acyl-carrier protein] -> NADP+ + Palmitoyl-ACP (n-C16:0ACP)  (cytosol)

37. 3-oxoacyl-[acyl-carrier-protein] synthase (n-C18:0), EC 2.3.1.41
   H+ + Malonyl-[acyl-carrier protein] + Palmitoyl-ACP (n-C16:0ACP) -> 3-Oxooctadecanoyl-[acyl-carrier protein] + Acyl carrier protein + CO2  (cytosol)
   Genes: WP_028840625.1 or WP_028840929.1

38. 3-oxoacyl-[acyl-carrier-protein] reductase (n-C18:0), EC 1.1.1.100
   3-Oxooctadecanoyl-[acyl-carrier protein] + H+ + NADPH <-> (R)-3-Hydroxyoctadecanoyl-[acyl-carrier protein] + NADP+  (cytosol)

39. 3-hydroxyacyl-[acyl-carrier-protein] dehydratase (n-C18:0), EC 4.2.1.61
   (R)-3-Hydroxyoctadecanoyl-[acyl-carrier protein] -> H2O + Trans-octadec-2-enoyl-[acyl-carrier protein]  (cytosol)
   Genes: WP_028840840.1

40. Enoyl-[acyl-carrier-protein] reductase (NADPH) (n-C18:0), EC 1.3.1.10
   H+ + NADPH + Trans-octadec-2-enoyl-[acyl-carrier protein] -> NADP+ + Octadecanoyl-ACP (n-C18:0ACP)  (cytosol)

41. Acyl-[acyl-carrier-protein] synthetase  (n-C14:1), EC 6.2.1.20
   Acyl carrier protein + ATP + Tetradecenoate (n-C14:1) -> AMP + Diphosphate + Cis-tetradec-7-enoyl-[acyl-carrier protein] (n-C14:1)  (cytosol)
   Genes: WP_028840997.1

42. Acyl-[acyl-carrier-protein] synthetase  (n-C16:0), EC 6.2.1.20
   Acyl carrier protein + ATP + Hexadecanoate (n-C16:0) -> AMP + Palmitoyl-ACP (n-C16:0ACP) + Diphosphate  (cytosol)
   Genes: WP_028840997.1

43. Acyl-[acyl-carrier-protein] synthetase  (n-C16:1)
   Acyl carrier protein + ATP + Hexadecenoate (n-C16:1) -> AMP + Cis-hexadec-9-enoyl-[acyl-carrier protein] (n-C16:1) + Diphosphate  (cytosol)
   Genes: WP_028840997.1

44. Acyl-[acyl-carrier-protein] synthetase  (n-C18:1)
   Acyl carrier protein + ATP + Octadecenoate (n-C18:1) -> AMP + Cis-octadec-11-enoyl-[acyl-carrier protein] (n-C18:1) + Diphosphate  (cytosol)
   Genes: WP_028840997.1

45. Acyl-[acyl-carrier-protein] synthetase  (n-C18:0), EC 6.2.1.20
   Acyl carrier protein + ATP + Octadecanoate (n-C18:0) -> AMP + Octadecanoyl-ACP (n-C18:0ACP) + Diphosphate  (cytosol)
   Genes: WP_028840997.1

46. Acyl-[acyl-carrier-protein] synthetase  (n-C12:0), EC 6.2.1.
   Acyl carrier protein + ATP + Dodecanoate (n-C12:0) -> AMP + Dodecanoyl-ACP (n-C12:0ACP) + Diphosphate  (cytosol)
   Genes: WP_028840997.1

47. 3-oxoacyl-[acyl-carrier-protein] synthase (n-C14:0), EC 2.3.1.86
   Dodecanoyl-ACP (n-C12:0ACP) + H+ + Malonyl-[acyl-carrier protein] -> 3-Oxotetradecanoyl-[acyl-carrier protein] + Acyl carrier protein + CO2  (cytosol)
   Genes: WP_028840625.1 or WP_028840929.1

48. 3-oxoacyl-[acyl-carrier-protein] reductase (n-C14:0), EC 2.3.1.86
   3-Oxotetradecanoyl-[acyl-carrier protein] + H+ + NADPH <-> (R)-3-Hydroxytetradecanoyl-[acyl-carrier protein] + NADP+  (cytosol)

49. 3-hydroxyacyl-[acyl-carrier-protein] dehydratase (n-C14:0), EC 4.2.1.59
   (R)-3-Hydroxytetradecanoyl-[acyl-carrier protein] -> H2O + Trans-Tetradec-2-enoyl-[acyl-carrier protein]  (cytosol)
   Genes: WP_028840840.1

50. Enoyl-[acyl-carrier-protein] reductase (NADPH) (n-C14:0), EC 2.3.1.86
   H+ + NADPH + Trans-Tetradec-2-enoyl-[acyl-carrier protein] -> Myristoyl-ACP (n-C14:0ACP) + NADP+  (cytosol)

51. Acyl-[acyl-carrier-protein] synthetase  (n-C10:0), EC 6.2.1.20
   Acyl carrier protein + ATP + Decanoate (n-C10:0) -> AMP + Decanoyl-ACP (n-C10:0ACP) + Diphosphate  (cytosol)
   Genes: WP_028840997.1

52. 3-oxoacyl-[acyl-carrier-protein] synthase (n-C12:0), EC 2.3.1.86
   Decanoyl-ACP (n-C10:0ACP) + H+ + Malonyl-[acyl-carrier protein] -> 3-Oxododecanoyl-[acyl-carrier protein] + Acyl carrier protein + CO2  (cytosol)
   Genes: WP_028840625.1 or WP_028840929.1

53. 3-oxoacyl-[acyl-carrier-protein] reductase (n-C12:0), EC 2.3.1.86
   3-Oxododecanoyl-[acyl-carrier protein] + H+ + NADPH <-> (R)-3-Hydroxydodecanoyl-[acyl-carrier protein] + NADP+  (cytosol)

54. 3-hydroxyacyl-[acyl-carrier-protein] dehydratase (n-C12:0), EC 4.2.1.59
   (R)-3-Hydroxydodecanoyl-[acyl-carrier protein] -> H2O + Trans-Dodec-2-enoyl-[acyl-carrier protein]  (cytosol)
   Genes: WP_028840840.1

55. Enoyl-[acyl-carrier-protein] reductase (NADPH) (n-C12:0), EC 2.3.1.86
   H+ + NADPH + Trans-Dodec-2-enoyl-[acyl-carrier protein] -> Dodecanoyl-ACP (n-C12:0ACP) + NADP+  (cytosol)

56. Acyl-[acyl-carrier-protein] synthetase  (n-C8:0), EC 6.2.1.
   Acyl carrier protein + ATP + Octanoate (n-C8:0) -> AMP + Octanoyl-ACP (n-C8:0ACP) + Diphosphate  (cytosol)
   Genes: WP_028840997.1

57. Fatty-acyl-ACP hydrolase, EC 3.1.2.21
   H2O + Octanoyl-ACP (n-C8:0ACP) -> Acyl carrier protein + H+ + Octanoate (n-C8:0)  (cytosol)

58. D-alanine-D-alanine ligase (reversible), EC 6.3.2.4
   2 D-Alanine + ATP <-> ADP + D-Alanyl-D-alanine + H+ + Phosphate  (cytosol)
   Genes: WP_028840525.1

59. UDP-N-acetylmuramoyl-L-alanyl-D-glutamyl-meso-2,6-diaminopimeloyl-D-alanyl-D-alanine synthetase, EC 6.3.2.10
   D-Alanyl-D-alanine + ATP + UDP-N-acetylmuramoyl-L-alanyl-D-gamma-glutamyl-meso-2,6-diaminopimelate -> ADP + H+ + Phosphate + UDP-N-acetylmuramoyl-L-alanyl-D-glutamyl-meso-2,6-diaminopimeloyl-D-alanyl-D-alanine  (cytosol)
   Genes: WP_028840871.1

60. Phospho-N-acetylmuramoyl-pentapeptide-transferase (meso-2,6-diaminopimelate), EC 2.7.8.13
   Undecaprenyl phosphate + UDP-N-acetylmuramoyl-L-alanyl-D-glutamyl-meso-2,6-diaminopimeloyl-D-alanyl-D-alanine -> Undecaprenyl-diphospho-N-acetylmuramoyl-L-alanyl-D-glutamyl-meso-2,6-diaminopimeloyl-D-alanyl-D-alanine + UMP  (cytosol)
   Genes: WP_028840872.1

61. UDP-N-acetylglucosamine-N-acetylmuramyl-(pentapeptide)pyrophosphoryl-undecaprenol N-acetylglucosamine transferase, EC 2.4.1.227
   UDP-N-acetyl-D-glucosamine + Undecaprenyl-diphospho-N-acetylmuramoyl-L-alanyl-D-glutamyl-meso-2,6-diaminopimeloyl-D-alanyl-D-alanine -> H+ + Undecaprenyl-diphospho-N-acetylmuramoyl-(N-acetylglucosamine)-L-ala-D-glu-meso-2,6-diaminopimeloyl-D-ala-D-ala + UDP  (cytosol)
   Genes: WP_038041343.1

62. Fatty-acid-CoA thioesterase (decanoate), EC 3.1.2.2
   Decanoyl-CoA (n-C10:0CoA) + H2O -> CoA + Decanoate (n-C10:0) + H+  (cytosol)

63. Fatty-acid-CoA thioesterase (hexadecanoate), EC 3.1.2.22
   H2O + Palmitoyl-CoA (n-C16:0CoA) -> CoA + H+ + Hexadecanoate (n-C16:0)  (cytosol)

64. Fatty-acid-CoA thioesterase (octadecanoate), EC 3.1.2.2
   H2O + Stearoyl-CoA (n-C18:0CoA) -> CoA + H+ + Octadecanoate (n-C18:0)  (cytosol)

65. Fatty-acid-CoA ligase (tetradecenoate transport via vectoral Co-A coupling)
   ATP [cytosol] + CoA [cytosol] + H+ [periplasm] + Tetradecenoate (n-C14:1) [periplasm] -> AMP [cytosol] + H+ [cytosol] + Diphosphate [cytosol] + Tetradecenoyl-CoA (n-C14:1CoA) [cytosol]

66. Fatty-acid-CoA thioesterase (tetradecenoate)
   H2O + Tetradecenoyl-CoA (n-C14:1CoA) -> CoA + H+ + Tetradecenoate (n-C14:1)  (cytosol)

67. Fatty-acid-CoA ligase (hexadecenoate transport via vectoral Co-A coupling)
   ATP [cytosol] + CoA [cytosol] + H+ [periplasm] + Hexadecenoate (n-C16:1) [periplasm] -> AMP [cytosol] + H+ [cytosol] + Hexadecenoyl-CoA (n-C16:1CoA) [cytosol] + Diphosphate [cytosol]

68. Fatty-acid-CoA thioesterase (hexadecenoate)
   H2O + Hexadecenoyl-CoA (n-C16:1CoA) -> CoA + H+ + Hexadecenoate (n-C16:1)  (cytosol)

69. Fatty-acid-CoA ligase (octadecenoate transport via vectoral Co-A coupling)
   ATP [cytosol] + CoA [cytosol] + H+ [periplasm] + Octadecenoate (n-C18:1) [periplasm] -> AMP [cytosol] + H+ [cytosol] + Octadecenoyl-CoA (n-C18:1CoA) [cytosol] + Diphosphate [cytosol]

70. Glucosamine-1-phosphate N-acetyltransferase, EC 2.3.1.157
   Acetyl-CoA + D-Glucosamine 1-phosphate -> N-Acetyl-D-glucosamine 1-phosphate + CoA + H+  (cytosol)
   Genes: WP_028841442.1

71. UDP-N-acetylglucosamine diphosphorylase, EC 2.7.7.23
   N-Acetyl-D-glucosamine 1-phosphate + H+ + UTP -> Diphosphate + UDP-N-acetyl-D-glucosamine  (cytosol)
   Genes: WP_028841442.1

72. UDP-N-acetylglucosamine 1-carboxyvinyltransferase, EC 2.5.1.7
   Phosphoenolpyruvate + UDP-N-acetyl-D-glucosamine -> Phosphate + UDP-N-acetyl-3-O-(1-carboxyvinyl)-D-glucosamine  (cytosol)
   Genes: WP_028841706.1

73. UDP-N-acetylenolpyruvoylglucosamine reductase, EC 1.3.1.98
   H+ + NADPH + UDP-N-acetyl-3-O-(1-carboxyvinyl)-D-glucosamine -> NADP+ + UDP-N-acetylmuramate  (cytosol)
   Genes: WP_028840874.1

74. UDP-N-acetylmuramoyl-L-alanine synthetase, EC 6.3.2.8
   L-Alanine + ATP + UDP-N-acetylmuramate -> ADP + H+ + Phosphate + UDP-N-acetylmuramoyl-L-alanine  (cytosol)
   Genes: WP_038041346.1

75. UDP-N-acetylmuramoyl-L-alanyl-D-glutamate synthetase, EC 6.3.2.9
   ATP + D-Glutamate + UDP-N-acetylmuramoyl-L-alanine -> ADP + H+ + Phosphate + UDP-N-acetylmuramoyl-L-alanyl-D-glutamate  (cytosol)
   Genes: WP_038041341.1

76. UDP-N-acetylmuramoyl-L-alanyl-D-glutamyl-meso-2,6-diaminopimelate synthetase, EC 6.3.2.13
   Meso-2,6-Diaminoheptanedioate + ATP + UDP-N-acetylmuramoyl-L-alanyl-D-glutamate -> ADP + H+ + Phosphate + UDP-N-acetylmuramoyl-L-alanyl-D-gamma-glutamyl-meso-2,6-diaminopimelate  (cytosol)
   Genes: WP_038041340.1

77. Alpha-D-glucose cytidylyltransferase, EC 2.7.7.33
   CTP + D-Glucose 1-phosphate + H+ <-> Diphosphate + CDP-glucose  (cytosol)
   Genes: WP_028841467.1

78. CDP glucose 4 6 dehydratase, EC 4.2.1.45
   CDP-glucose -> H2O + CDP-4-dehydro-6-deoxy-D-glucose  (cytosol)

79. CDP 4 dehydro 6 deoxyglucose reductase
   H+ + NADH + CDP-4-dehydro-6-deoxy-D-glucose -> H2O + NAD+ + CDP-4-dehydro-3-6-dideoxy-D-glucose  (cytosol)

80. CDP abequose synthase
   H+ + NADH + CDP-4-dehydro-3-6-dideoxy-D-glucose -> NAD+ + CDP-abequose  (cytosol)

81. Glucose-1-phosphate thymidylyltransferase, EC 2.7.7.24
   DTTP + D-Glucose 1-phosphate + H+ -> DTDPglucose + Diphosphate  (cytosol)
   Genes: WP_028840669.1 or WP_028841467.1 or WP_028841743.1

82. DTDPglucose 4,6-dehydratase, EC 4.2.1.46
   DTDPglucose -> DTDP-4-dehydro-6-deoxy-D-glucose + H2O  (cytosol)
   Genes: WP_028841741.1

83. DTDP-4-dehydrorhamnose 3,5-epimerase, EC 5.1.3.13
   DTDP-4-dehydro-6-deoxy-D-glucose -> DTDP-4-dehydro-6-deoxy-L-mannose  (cytosol)
   Genes: WP_028841742.1

84. DTDP-4-dehydrorhamnose reductase, EC 1.1.1.133
   DTDP-4-dehydro-6-deoxy-L-mannose + H+ + NADPH -> DTDP-L-rhamnose + NADP+  (cytosol)
   Genes: WP_028841740.1

85. UTP-glucose-1-phosphate uridylyltransferase (irreversible), EC 2.7.7.9
   D-Glucose 1-phosphate + H+ + UTP -> Diphosphate + UDPglucose  (cytosol)
   Genes: WP_051173340.1

86. UDPglucose 6-dehydrogenase, EC 1.1.1.22
   H2O + 2 NAD+ + UDPglucose -> 3 H+ + 2 NADH + UDP-D-glucuronate  (cytosol)
   Genes: WP_028841812.1

87. Glutamine-fructose-6-phosphate transaminase, EC 2.6.1.16
   D-Fructose 6-phosphate + L-Glutamine -> D-Glucosamine 6-phosphate + L-Glutamate  (cytosol)
   Genes: WP_028841227.1

88. Phosphoglucosamine mutase, EC 5.4.2.10
   D-Glucosamine 1-phosphate <-> D-Glucosamine 6-phosphate  (cytosol)
   Genes: WP_028840770.1

89. Glutamate racemase, EC 5.1.1.3
   D-Glutamate <-> L-Glutamate  (cytosol)
   Genes: WP_028841551.1

90. Mannose-1-phosphate guanylyltransferase (GDP), EC 2.7.7.22
   GDP + H+ + D-Mannose 1-phosphate -> GDP-D-mannose + Phosphate  (cytosol)

91. Murein D,D-carboxypeptidase (murein5px4p) (periplasm), EC 3.4.16.4
   H2O + Two disacharide linked murein units, pentapeptide crosslinked tetrapeptide (A2pm->D-ala) (middle of chain) -> D-Alanine + Two disacharide linked murein units, tetrapeptide corsslinked tetrapeptide (A2pm->D-ala) (middle of chain)  (extracellular space)
   Genes: WP_051173324.1

92. Murein D,D-carboxypeptidase (murein5px4px4p) (periplasm), EC 3.4.16.4
   H2O + Three disacharide linked murein units (pentapeptide crosslinked tetrapeptide (A2pm->D-ala) tetrapeptide corsslinked tetrapeptide (A2pm->D-ala)) (middle of chain) -> D-Alanine + Three disacharide linked murein units (tetrapeptide crosslinked tetrapeptide (A2pm->D-ala) & tetrapeptide corsslinked tetrapeptide (A2pm->D-ala)) (middle of chain)  (extracellular space)
   Genes: WP_051173324.1

93. Murein D,D-carboxypeptidase (murein5p5p) (periplasm), EC 3.4.16.4
   H2O + Two linked disacharide pentapeptide murein units (uncrosslinked, middle of chain) -> D-Alanine + Two linked disacharide pentapeptide and tetrapeptide murein units (uncrosslinked, middle of chain)  (extracellular space)
   Genes: WP_051173324.1

94. Murein D,D-carboxypeptidase (murein5p4p) (periplasm), EC 3.4.16.4
   H2O + Two linked disacharide pentapeptide and tetrapeptide murein units (uncrosslinked, middle of chain) -> D-Alanine + Two linked disacharide tetrapeptide murein units (uncrosslinked, middle of chain)  (extracellular space)
   Genes: WP_051173324.1

95. Murein D,D-carboxypeptidase (murein5p3p) (periplasm), EC 3.4.16.4
   H2O + Two linked disacharide pentapeptide and tripeptide murein units (uncrosslinked, middle of chain) -> D-Alanine + Two linked disacharide tetrapeptide and tripeptide murein units (uncrosslinked, middle of chain)  (extracellular space)
   Genes: WP_051173324.1

96. Myo-inositol 1-phosphatase, EC 3.1.3.25
   H2O + 1D-myo-Inositol 1-phosphate -> Myo-Inositol + Phosphate  (cytosol)

97. O-antigen Acetyl-Transferase
   Acetyl-CoA + Undecaprenyl diphosphate galactose-rhamnose-mannose-abequose -> CoA + Undecaprenyl diphosphate galactose-rhamnose-mannose-abequose-acetyl  (cytosol)

98. Undecaprenyl-diphosphatase
   H2O + Undecaprenyl diphosphate -> H+ + Phosphate + Undecaprenyl phosphate  (cytosol)
   Genes: WP_028840789.1

99. Undecaprenyl phosphate 4-amino-4-deoxy L-arabinose synthase
   Undecaprenyl phosphate + Uridine 5''-diphospho-{beta}-4-deoxy-4-amino-L-arabinose -> Undecaprenyl phosphate-4-amino-4-deoxy-L-arabinose + UDP  (cytosol)
   Genes: WP_051173314.1

100. Undecaprenyl-diphosphatase (periplasm)
   H2O + Undecaprenyl diphosphate -> H+ + Phosphate + Undecaprenyl phosphate  (extracellular space)
   Genes: WP_028840789.1